L-histidine degradation into L-glutamate in Cellulophaga lytica DSM 7489

Class: Amino-acid degradation. Proteins placed by automatic annotation (unreviewed entries).

Sub-pathway: N-formimidoyl-L-glutamate from L-histidine
Step 1 of 3: histidine ammonia-lyase (EC 4.3.1.3). Genes: Celly_0853 (F0RCZ8)
  L-histidine = trans-urocanate + NH4(+) [RHEA:21232]
Step 2 of 3: urocanate hydratase (EC 4.2.1.49). Genes: Celly_0855 (F0RD00)
  4-imidazolone-5-propanoate = trans-urocanate + H2O [RHEA:13101]

Sub-pathway: L-glutamate from N-formimidoyl-L-glutamate (hydrolase route)
Step 1 of 1: formimidoylglutamase (EC 3.5.3.8). Genes: hutG (Celly_0864, F0RD09)
  N-formimidoyl-L-glutamate + H2O = formamide + L-glutamate [RHEA:22492]
